Organism: Gracilariopsis chorda. Proteins placed by automatic annotation (unreviewed entries).

Other members. Genes: BWQ96_07090 (A0A2V3IM39)

Pathway: methylglyoxal degradation (secondary metabolite metabolism) in Gracilariopsis chorda.
